A KEGG organism pathway
Organism: Stenotrophomonas cyclobalanopsidis (Prokaryotes > Bacteria > other Gammaproteobacteria > Stenotrophomonas)
Derived from the reference map by orthology, which does not show that the pathway is active here.
Only part of this genome's gene assignments is listed here.

Interactions and regulation (reference wiring, genes placed by orthology)
UDPMurNAc(oyl-L-Ala-D-gamma-Glu-L-Lys-D-Ala-D-Ala) inhibits ampR.
nagZ indirectly inhibits ampR.
nagZ indirectly inhibits AB1723_10905 [blaI].
AB1723_10905 [blaI] represses expression of blaL2.
blaL2 inhibits beta-Lactam antibiotics.
beta-Lactam antibiotics inhibits mrdA and the complex of smeE group (smeE, AB1723_04285 [acrB], AB1723_07700 [acrB], AB1723_10810 [acrB]) + smeD group (smeD, AB1723_04280 [acrA], AB1723_07695 [acrA], AB1723_10815 [acrA]) + emrC group (emrC, smeF, AB1723_02090 [tolC], AB1723_11470 [tolC], AB1723_02635 [oprM]).
beta-Lactam antibiotics activates AB1723_10900 [blaR1]/AB1723_15835 [blaR1].
AB1723_10900 [blaR1]/AB1723_15835 [blaR1] inhibits AB1723_10905 [blaI].
bla inhibits beta-Lactam antibiotics.

Genes
nagZ (AB1723_09615): beta-N-acetylhexosaminidase [K01207; EC 3.2.1.52]
AB1723_10905: BlaI\/MecI\/CopY family transcriptional regulator [K02171]
AB1723_10900: TonB family protein [K02172]
AB1723_15835: M56 family metallopeptidase [K02172]
AB1723_04280: efflux RND transporter periplasmic adaptor subunit [K03585]
AB1723_07695: efflux RND transporter periplasmic adaptor subunit [K03585]
AB1723_10815: efflux RND transporter periplasmic adaptor subunit [K03585]
smeD (AB1723_12085): (GenBank) multidrug efflux RND transporter periplasmic adaptor subunit SmeD [K03585]
mrdA (AB1723_12010): penicillin-binding protein 2 [K05515; EC 3.4.16.4]
AB1723_02090: TolC family protein [K12340]
AB1723_11470: TolC family outer membrane protein [K12340]
blaL2 (AB1723_10465): (GenBank) L2 family extended-spectrum class A beta-lactamase [K17836; EC 3.5.2.6]
bla (AB1723_06295): metallo-beta-lactamase class B [K17837; EC 3.5.2.6]
ampR (AB1723_10470): LysR family transcriptional regulator, regulator of gene expression of beta-lactamase [K17850]
AB1723_04285: efflux RND transporter permease subunit [K18138]
AB1723_07700: multidrug efflux RND transporter permease subunit [K18138]
AB1723_10810: efflux RND transporter permease subunit [K18138]
smeE (AB1723_12080): (GenBank) multidrug efflux RND transporter permease subunit SmeE [K18138]
emrC (AB1723_02580): (GenBank) multidrug efflux transporter outer membrane subunit EmrC [K18139]
AB1723_02635: efflux transporter outer membrane subunit [K18139]
smeF (AB1723_12075): (GenBank) multidrug efflux RND transporter outer membrane subunit SmeF [K18139]

The pathway described above: beta-Lactam resistance - Stenotrophomonas cyclobalanopsidis
KEGG pathway scyc01501
Class: Human Diseases > Drug resistance: antimicrobial

The beta-lactam antibiotics are the most widely used group of antibiotics, which exert their effect by interfering with the structural crosslinking of peptidoglycans in bacterial cell walls. Over the past decades, a rapid increase in the number of beta-lactam-resistant clinical isolates is observed. Bacterial resistance to beta-lactam antibiotics can be achieved by any of the following strategies: producing inactivating enzymes called beta-lactamases, altering the beta-lactam targets of penicillin-binding proteins (PBPs), reducing transport of beta-lactams into the periplasmic space via changes in porins, and using the mechanisms for exclusion of beta-lactams by way of efflux pumps. Resistance may result from intrinsic properties of organisms, through gene mutations, and through plasmid- and transposon-specified genes.

Modules complete in this genome
beta-Lactam resistance, Bla system (M00627)

Related pathways
Peptidoglycan biosynthesis
